A KEGG organism pathway
Organism: Lactococcus lactis subsp. lactis NCDO 2118 (Prokaryotes > Bacteria > Bacilli > Lactococcus)
Genes are placed on KEGG's reference pathway by orthology. The organism may not use every step.

[Genes]
* NCDO2118_0160: 5-formyltetrahydrofolate cyclo-ligase [K01934; EC 6.3.3.2]
* dfrA (NCDO2118_1150): Dihydrofolate reductase [K00287; EC 1.5.1.3]
* glyA (NCDO2118_0584): Serine hydroxymethyltransferase [K00600; EC 2.1.2.1]
* thyA (NCDO2118_1561): Thymidylate synthase [K00560; EC 2.1.1.45]

Name of this pathway: Folate transport and metabolism - Lactococcus lactis subsp. lactis NCDO 2118
KEGG pathway llx04981
Class: Organismal Systems > Digestive system
